Mismatch repair - Maridesulfovibrio hydrothermalis
KEGG pathway dhy03430
Organism: Maridesulfovibrio hydrothermalis (Prokaryotes > Bacteria > Thermodesulfobacteriota > Maridesulfovibrio)
Genes are placed on KEGG's reference pathway by orthology. The organism may not use every step.
Only part of this genome's gene assignments is listed here.
Class: Genetic Information Processing > Replication and repair

Genes
* ligA (DESAM_22341): DNA ligase [K01972; EC 6.5.1.2]
* dnaE (DESAM_20362): DNA polymerase III subunit alpha [K02337; EC 2.7.7.7]
* DESAM_20785: DNA polymerase III, beta subunit [K02338; EC 2.7.7.7]
* DESAM_20256: DNA polymerase III delta [K02340; EC 2.7.7.7]
* DESAM_22813: putative DNA polymerase III, delta prime subunit [K02341; EC 2.7.7.7]
* DESAM_22575: DNA polymerase III, subunits gamma and tau [K02343; EC 2.7.7.7]
* mutS (DESAM_22298): DNA mismatch repair protein MutS [K03555]
* mutL (DESAM_21341): DNA mismatch repair protein MutL [K03572]
* xseA (DESAM_20164): Exodeoxyribonuclease 7 large subunit [K03601; EC 3.1.11.6]
* xseB (DESAM_20162): Exodeoxyribonuclease 7 small subunit [K03602; EC 3.1.11.6]
* DESAM_22531: UvrD/REP helicase [K03657; EC 5.6.2.4]
* mutS (DESAM_22023): DNA mismatch repair protein MutS2 [K07456]
